A KEGG organism pathway
Organism: Klebsiella michiganensis E718 (Prokaryotes > Bacteria > Enterobacteria > Klebsiella)
Derived from the reference map by orthology, which does not show that the pathway is active here.

Genes
- A225_1338: Chaperone protein HtpG [K04079]
- A225_1688: tRNA-Met [K14230]
- A225_1692: tRNA-Met [K14230]
- A225_4729: tRNA-Met [K14230]
- A225_4730: tRNA-Met [K14230]
- A225_4731: tRNA-Met [K14230]
- A225_5081: tRNA-Met [K14230]
- A225_5187: tRNA-Met [K14230]
- A225_0799: Chaperone protein DnaK [K04043]
- A225_0403: Heat shock protein 60 family chaperone GroEL [K04077; EC 5.6.1.7]
- A225_NDM1p0310: groEL [K04077; EC 5.6.1.7]
- A225_3518: Cation transport protein chaC [K07232; EC 4.3.2.7]

Name of this pathway: Integrated stress response (ISR) signaling pathway - Klebsiella michiganensis E718
KEGG pathway koe04156
Class: Cellular Processes > Cell growth and death
